(R)-pantothenate biosynthesis in Meira miltonrushii

Class: Cofactor biosynthesis. Proteins placed by automatic annotation (unreviewed entries).

Sub-pathway: (R)-pantoate from 3-methyl-2-oxobutanoate
Step 1 of 2: 3-methyl-2-oxobutanoate hydroxymethyltransferase (EC 2.1.2.11). Genes: FA14DRAFT_111804 (A0A316V4X5)
  (6R)-5,10-methylene-5,6,7,8-tetrahydrofolate + 3-methyl-2-oxobutanoate + H2O = 2-dehydropantoate + (6S)-5,6,7,8-tetrahydrofolate [RHEA:11824]

Sub-pathway: (R)-pantothenate from (R)-pantoate and beta-alanine
Step 1 of 1: pantoate--beta-alanine ligase (AMP-forming) (EC 6.3.2.1). Genes: FA14DRAFT_159471 (A0A316VIR7)
  (R)-pantoate + beta-alanine + ATP = (R)-pantothenate + AMP + diphosphate + H(+) [RHEA:10912]
